Pathway: Glycine, serine and threonine metabolism - Salipiger profundus
KEGG pathway tpro00260
Organism: Salipiger profundus (Prokaryotes > Bacteria > Alphaproteobacteria > Salipiger)
Derived from the reference map by orthology, which does not show that the pathway is active here.
Class: Metabolism > Amino acid metabolism

Serine is derived from 3-phospho-D-glycerate, an intermediate of glycolysis, and glycine is derived from serine. Threonine is an essential amino acid, which animals cannot synthesize. In bacteria and plants, threonine is derived from aspartate.

Ectoine biosynthesis, aspartate => ectoine (module M00033, complete in this genome):
Step 1: L-Aspartate => 4-Phospho-L-aspartate. ATP + L-Aspartate <=> ADP + 4-Phospho-L-aspartate (R00480, EC 2.7.2.4). Catalysed by aspartate kinase: Ga0080559_TMP3219, Ga0080559_TMP4871.
Step 2: 4-Phospho-L-aspartate => L-Aspartate 4-semialdehyde. L-Aspartate 4-semialdehyde + Orthophosphate + NADP+ <=> 4-Phospho-L-aspartate + NADPH + H+ (R02291, EC 1.2.1.11). Catalysed by aspartate-semialdehyde dehydrogenase: Ga0080559_TMP2061.
Step 3: L-Aspartate 4-semialdehyde => L-2,4-Diaminobutanoate. L-Glutamate + L-Aspartate 4-semialdehyde <=> 2-Oxoglutarate + L-2,4-Diaminobutanoate (R06977, EC 2.6.1.76). Catalysed by diaminobutyrate-2-oxoglutarate transaminase: Ga0080559_TMP4869; L-2,4-diaminobutyrate transaminase: Ga0080559_TMP4597.
Step 4: L-2,4-Diaminobutanoate => N(gamma)-Acetyldiaminobutyrate. L-2,4-Diaminobutanoate + Acetyl-CoA <=> N(gamma)-Acetyldiaminobutyrate + CoA (R06978, EC 2.3.1.178). Catalysed by L-2,4-diaminobutyric acid acetyltransferase: Ga0080559_TMP4868.
Step 5: N(gamma)-Acetyldiaminobutyrate => Ectoine. N(gamma)-Acetyldiaminobutyrate <=> H2O + Ectoine (R06979, EC 4.2.1.108). Catalysed by L-ectoine synthase: Ga0080559_TMP4870.

Serine biosynthesis, glycerate-3P => serine (module M00020, complete in this genome):
Step 1: 3-Phospho-D-glycerate <=> 3-Phosphonooxypyruvate. 3-Phospho-D-glycerate + NAD+ <=> 3-Phosphonooxypyruvate + NADH + H+ (R01513, EC 1.1.1.95). Catalysed by D-3-phosphoglycerate dehydrogenase / 2-oxoglutarate reductase: Ga0080559_TMP2252, Ga0080559_TMP3746, Ga0080559_TMP4101.
Step 2: 3-Phosphonooxypyruvate <=> O-Phospho-L-serine. O-Phospho-L-serine + 2-Oxoglutarate <=> 3-Phosphonooxypyruvate + L-Glutamate (R04173, EC 2.6.1.52). Catalysed by phosphoserine aminotransferase: Ga0080559_TMP2251.
Step 3: O-Phospho-L-serine => L-Serine. O-Phospho-L-serine + H2O <=> L-Serine + Orthophosphate (R00582, EC 3.1.3.3). Catalysed by phosphoserine phosphatase: Ga0080559_TMP1292.

Betaine biosynthesis, choline => betaine (module M00555, complete in this genome):
Step 1: Choline => Betaine aldehyde. Choline + Acceptor <=> Betaine aldehyde + Reduced acceptor (R01025, EC 1.1.99.1). Catalysed by choline dehydrogenase: Ga0080559_TMP2121, Ga0080559_TMP4890.
Step 2: Betaine aldehyde => Betaine. Betaine aldehyde + NAD+ + H2O <=> Betaine + NADH + 2 H+ (R02565, EC 1.2.1.8). Catalysed by betaine-aldehyde dehydrogenase: Ga0080559_TMP2120, Ga0080559_TMP5095. Alternatively: Betaine aldehyde + NADP+ + H2O <=> Betaine + NADPH + 2 H+ (R02566, EC 1.2.1.8). Catalysed by betaine-aldehyde dehydrogenase: Ga0080559_TMP2120, Ga0080559_TMP5095.

Glycine cleavage system (module M00621, complete in this genome):
Step 1: Glycine + Lipoylprotein <=> [Protein]-S8-aminomethyldihydrolipoyllysine + CO2 (R03425, EC 1.4.4.2). Catalysed by glycine cleavage system P protein (glycine dehydrogenase): Ga0080559_TMP1803.
Step 2: [Protein]-S8-aminomethyldihydrolipoyllysine + Tetrahydrofolate <=> Dihydrolipoylprotein + 5,10-Methylenetetrahydrofolate + Ammonia (R04125, EC 2.1.2.10). Catalysed by glycine cleavage system T protein (aminomethyltransferase): Ga0080559_TMP1805, Ga0080559_TMP4887.
Step 3: Dihydrolipoylprotein => Lipoylprotein. Dihydrolipoylprotein + NAD+ <=> Lipoylprotein + NADH + H+ (R03815, EC 1.8.1.4). Catalysed by dihydrolipoyl dehydrogenase: Ga0080559_TMP1150, Ga0080559_TMP1691, Ga0080559_TMP4733.
Step 4: From the substrate of step 2: Glycine + Tetrahydrofolate => Ammonia + 5,10-Methylenetetrahydrofolate. Glycine + Tetrahydrofolate + NAD+ <=> 5,10-Methylenetetrahydrofolate + Ammonia + CO2 + NADH + H+ (R01221, EC 1.4.1.27). Catalysed by glycine cleavage system P protein (glycine dehydrogenase): Ga0080559_TMP1803; dihydrolipoyl dehydrogenase: Ga0080559_TMP1150, Ga0080559_TMP1691, Ga0080559_TMP4733; glycine cleavage system T protein (aminomethyltransferase): Ga0080559_TMP1805, Ga0080559_TMP4887; glycine cleavage system H protein: Ga0080559_TMP1804.

Threonine biosynthesis, aspartate => homoserine => threonine (module M00018, partly present):
Step 1: L-Aspartate => 4-Phospho-L-aspartate. Reaction R00480 (Ga0080559_TMP3219, Ga0080559_TMP4871), as in step 1 of module M00033.
Step 2: 4-Phospho-L-aspartate => L-Aspartate 4-semialdehyde. Reaction R02291 (Ga0080559_TMP2061), as in step 2 of module M00033.
Step 3: L-Aspartate 4-semialdehyde <=> L-Homoserine. L-Homoserine + NAD+ <=> L-Aspartate 4-semialdehyde + NADH + H+ (R01773, EC 1.1.1.3). Catalysed by homoserine dehydrogenase: Ga0080559_TMP3061. Alternatively: L-Homoserine + NADP+ <=> L-Aspartate 4-semialdehyde + NADPH + H+ (R01775, EC 1.1.1.3). Catalysed by homoserine dehydrogenase: Ga0080559_TMP3061.
Step 4: L-Homoserine => O-Phospho-L-homoserine. Reaction R01771. No gene is listed for this step.
Step 5: O-Phospho-L-homoserine => L-Threonine. O-Phospho-L-homoserine + H2O <=> L-Threonine + Orthophosphate (R01466, EC 4.2.3.1). Catalysed by threonine synthase: Ga0080559_TMP1060.

Betaine degradation, bacteria, betaine => pyruvate (module M00975, partly present):
Step 1: Betaine => N,N-Dimethylglycine. Reaction R13016. No gene is listed for this step.
Step 2: N,N-Dimethylglycine => Sarcosine. Reaction R01564 or R01565 or R13028. No gene is listed for this step.
Step 3: Sarcosine => Glycine. Sarcosine + H2O + Oxygen <=> Glycine + Formaldehyde + Hydrogen peroxide (R00610, EC 1.5.3.1). Catalysed by sarcosine oxidase, subunit alpha: Ga0080559_TMP3154; sarcosine oxidase, subunit beta: Ga0080559_TMP3150; sarcosine oxidase, subunit delta: Ga0080559_TMP3153; sarcosine oxidase, subunit gamma: Ga0080559_TMP3155. Alternatively: Sarcosine + Tetrahydrofolate + Oxygen <=> Glycine + 5,10-Methylenetetrahydrofolate + Hydrogen peroxide (R12967, EC 1.5.3.24). Catalysed by sarcosine oxidase, subunit alpha: Ga0080559_TMP3154; sarcosine oxidase, subunit beta: Ga0080559_TMP3150; sarcosine oxidase, subunit delta: Ga0080559_TMP3153; sarcosine oxidase, subunit gamma: Ga0080559_TMP3155.
Step 4: Glycine <=> L-Serine. 5,10-Methylenetetrahydrofolate + Glycine + H2O <=> Tetrahydrofolate + L-Serine (R00945, EC 2.1.2.1). Catalysed by glycine hydroxymethyltransferase: Ga0080559_TMP3175.
Step 5: L-Serine => Pyruvate. L-Serine <=> Pyruvate + Ammonia (R00220, EC 4.3.1.17, 4.3.1.19). Catalysed by L-serine dehydratase: Ga0080559_TMP602; threonine dehydratase: Ga0080559_TMP1919, Ga0080559_TMP2172, Ga0080559_TMP2683.

Ectoine degradation, ectoine => aspartate (module M00919, partly present):
Step 1: Ectoine => N(alpha)-Acetyl-L-2,4-diaminobutyrate. Ectoine + H2O <=> N(alpha)-Acetyl-L-2,4-diaminobutyrate (R09800, EC 3.5.4.44). Catalysed by ectoine hydrolase: Ga0080559_TMP1087, Ga0080559_TMP3721.
Step 2: N(alpha)-Acetyl-L-2,4-diaminobutyrate => L-2,4-Diaminobutanoate. Reaction R09801. No gene is listed for this step.
Step 3: L-2,4-Diaminobutanoate => L-Aspartate 4-semialdehyde. Reaction R06977 (Ga0080559_TMP4869, Ga0080559_TMP4597), as in step 3 of module M00033.
Step 4: L-Aspartate 4-semialdehyde => L-Aspartate. L-Aspartate 4-semialdehyde + NAD+ + H2O <=> L-Aspartate + NADH + H+ (R09805, EC 1.2.1.-). Catalysed by aspartate-semialdehyde dehydrogenase: Ga0080559_TMP4596.

Further reactions:
Ectoine => 5-Hydroxyectoine. Ectoine + 2-Oxoglutarate + Oxygen <=> 5-Hydroxyectoine + Succinate + CO2 (R08050, EC 1.14.11.55). Catalysed by ectoine hydroxylase: Ga0080559_TMP4044.
5-Hydroxyectoine <=> (2S,3S)-2-Acetamido-3-hydroxy-4-aminobutyrate. 5-Hydroxyectoine + H2O <=> (2S,3S)-2-Acetamido-3-hydroxy-4-aminobutyrate (R13638, EC 3.5.4.44). Catalysed by ectoine hydrolase: Ga0080559_TMP1087, Ga0080559_TMP3721.
L-Threonine <=> Glycine. L-Threonine <=> Glycine + Acetaldehyde (R00751, EC 4.1.2.48). Catalysed by threonine aldolase: Ga0080559_TMP2586.
Glycine <=> Glyoxylate. Glycine + 2-Oxoglutarate <=> Glyoxylate + L-Glutamate (R00372, EC 2.6.1.44). Catalysed by alanine-glyoxylate transaminase / serine-glyoxylate transaminase / serine-pyruvate transaminase: Ga0080559_TMP3051.
Creatine => Sarcosine. Creatine + H2O <=> Sarcosine + Urea (R01566, EC 3.5.3.3). Catalysed by creatinase: Ga0080559_TMP2015.
Glycine => 5-Aminolevulinate. Succinyl-CoA + Glycine <=> 5-Aminolevulinate + CoA + CO2 (R00830, EC 2.3.1.37). Catalysed by 5-aminolevulinate synthase: Ga0080559_TMP3416.
Glycine <=> L-Allothreonine. L-Allothreonine <=> Glycine + Acetaldehyde (R06171, EC 4.1.2.48). Catalysed by threonine aldolase: Ga0080559_TMP2586.
L-Threonine => 2-Oxobutanoate. L-Threonine <=> 2-Oxobutanoate + Ammonia (R00996, EC 4.3.1.19). Catalysed by threonine dehydratase: Ga0080559_TMP1919, Ga0080559_TMP2172, Ga0080559_TMP2683.
L-Serine <=> Hydroxypyruvate. L-Serine + Pyruvate <=> Hydroxypyruvate + L-Alanine (R00585, EC 2.6.1.51). Catalysed by alanine-glyoxylate transaminase / serine-glyoxylate transaminase / serine-pyruvate transaminase: Ga0080559_TMP3051.
L-Serine <=> Glycine. L-Serine + Glyoxylate <=> Hydroxypyruvate + Glycine (R00588, EC 2.6.1.45). Catalysed by alanine-glyoxylate transaminase / serine-glyoxylate transaminase / serine-pyruvate transaminase: Ga0080559_TMP3051.
L-Serine => Phosphatidylserine. CDP-diacylglycerol + L-Serine <=> CMP + Phosphatidylserine (R01800, EC 2.7.8.8). Catalysed by CDP-diacylglycerol---serine O-phosphatidyltransferase: Ga0080559_TMP2491.
L-Serine => L-Tryptophan. L-Serine + Indoleglycerol phosphate <=> L-Tryptophan + D-Glyceraldehyde 3-phosphate + H2O (R02722, EC 4.2.1.20). Catalysed by tryptophan synthase alpha chain: Ga0080559_TMP4351; tryptophan synthase beta chain: Ga0080559_TMP3463.
D-Glycerate <=> Hydroxypyruvate. D-Glycerate + NAD+ <=> Hydroxypyruvate + NADH + H+ (R01388, EC 1.1.1.81). Catalysed by glyoxylate/hydroxypyruvate reductase: Ga0080559_TMP1100, Ga0080559_TMP2617, Ga0080559_TMP3240, Ga0080559_TMP3335, Ga0080559_TMP5166.
D-Glycerate <=> Hydroxypyruvate. D-Glycerate + NADP+ <=> Hydroxypyruvate + NADPH + H+ (R01392, EC 1.1.1.79, 1.1.1.81). Catalysed by glyoxylate/hydroxypyruvate reductase: Ga0080559_TMP1100, Ga0080559_TMP2617, Ga0080559_TMP3240, Ga0080559_TMP3335, Ga0080559_TMP5166.
D-Glycerate => 2-Phospho-D-glycerate. D-Glycerate + ATP <=> 2-Phospho-D-glycerate + ADP (R08572, EC 2.7.1.165). Catalysed by glycerate 2-kinase: Ga0080559_TMP3838.
2-Phospho-D-glycerate <=> 3-Phospho-D-glycerate (R01518, EC 5.4.2.11, 5.4.2.12). Catalysed by 2,3-bisphosphoglycerate-independent phosphoglycerate mutase: Ga0080559_TMP1698; 2,3-bisphosphoglycerate-dependent phosphoglycerate mutase: Ga0080559_TMP2802.

Compounds on the reference map, across all species:
CO2; Ammonia; Pyruvate; Glycine; Glyoxylate; L-Aspartate; L-Serine; L-Tryptophan; L-Cysteine; Tetrahydrofolate; 2-Oxobutanoate; Choline; 5,10-Methylenetetrahydrofolate; Hydroxypyruvate; L-Threonine; 3-Phospho-D-glycerate; Sarcosine; D-Glycerate; L-Homoserine; Creatine; 5-Aminolevulinate; L-Aspartate 4-semialdehyde; Methylglyoxal; Betaine aldehyde; Guanidinoacetate; 2-Phospho-D-glycerate; Betaine; D-Serine; 1,3-Diaminopropane; O-Phospho-L-serine; N,N-Dimethylglycine; O-Phospho-L-homoserine; [Protein]-S8-aminomethyldihydrolipoyllysine; Aminoacetone; Lipoylprotein; L-Cystathionine; Phosphatidylserine; Dihydrolipoylprotein; 4-Phospho-L-aspartate; (R)-1-Aminopropan-2-ol; 3-Phosphonooxypyruvate; L-2,4-Diaminobutanoate; L-2-Amino-3-oxobutanoic acid; L-Allothreonine; Ectoine; N(gamma)-Acetyldiaminobutyrate; 5-Hydroxyectoine; N(alpha)-Acetyl-L-2,4-diaminobutyrate

Modules complete in this genome:
Serine biosynthesis, glycerate-3P => serine (M00020)
Ectoine biosynthesis, aspartate => ectoine (M00033)
Betaine biosynthesis, choline => betaine (M00555)
Glycine cleavage system (M00621)

Related pathways:
Glycolysis / Gluconeogenesis; Citrate cycle (TCA cycle); Purine metabolism; Alanine, aspartate and glutamate metabolism; Cysteine and methionine metabolism; Valine, leucine and isoleucine biosynthesis; Lysine biosynthesis; Arginine and proline metabolism; Cyanoamino acid metabolism; D-Amino acid metabolism; Glycerophospholipid metabolism; Pyruvate metabolism; Glyoxylate and dicarboxylate metabolism; Propanoate metabolism; Methane metabolism; Porphyrin metabolism; Sulfur metabolism
